Organism: Pediculus humanus corporis. Proteins placed by automatic annotation (unreviewed entries).

Sub-pathway: (S)-3-hydroxy-3-methylglutaryl-CoA from 3-isovaleryl-CoA
Step 1 of 3: isovaleryl-CoA dehydrogenase (EC 1.3.8.4); short-chain acyl-CoA dehydrogenase (EC 1.3.8.1). Genes: 8236934 (E0W349)
  3-methylbutanoyl-CoA + oxidized [electron-transfer flavoprotein] + H(+) = 3-methylbut-2-enoyl-CoA + reduced [electron-transfer flavoprotein] [RHEA:12276]
  pentanoyl-CoA + oxidized [electron-transfer flavoprotein] + H(+) = (2E)-pentenoyl-CoA + reduced [electron-transfer flavoprotein] [RHEA:43456]
  butanoyl-CoA + oxidized [electron-transfer flavoprotein] + H(+) = (2E)-butenoyl-CoA + reduced [electron-transfer flavoprotein] [RHEA:24004]
  hexanoyl-CoA + oxidized [electron-transfer flavoprotein] + H(+) = (2E)-hexenoyl-CoA + reduced [electron-transfer flavoprotein] [RHEA:43464]
Step 2 of 3: methylcrotonoyl-CoA carboxylase (EC 6.4.1.4). Genes: 8238630 (E0VID1)
  3-methylbut-2-enoyl-CoA + hydrogencarbonate + ATP = 3-methyl-(2E)-glutaconyl-CoA + ADP + phosphate + H(+) [RHEA:13589]

Pathway: L-leucine degradation (amino-acid degradation) in Pediculus humanus corporis.
